Organism: Homo sapiens
Category: Drug Action

Summary:
Ranitidine is an histamine H2 receptor antagonist used to treat stomach ulcers and Gastroesophageal Reflux Disease (GERD). After being taken orally, it is absorbed in the GI tract and travels through the blood to get to the stomach epithelium. Ranitidine binds reversibly to the histamine H2 receptor blocking histamine from binding instead. This blocks the downstream Gs cascade which produces cyclic adenosine monophosphate (cAMP) which is an activator for the potassium-hydrogen ATPase pump (H+/K+ ATPase pump). The pump is responsible for secreting hydrogen ions into the stomach lumen increasing the acidity of the stomach environment. By blocking adenylate cyclase signalling pathway from the histamine H2 receptor less hydrogen ions are secreted into the stomach lumen increasing the pH. The less acidic environment doesn't irritate the stomach as much. The H+/K+ ATPase pump can still be activated through gastrin and acetylcholine through the phospholipase C signalling pathway, but blocking the adenylate cyclase pathway helps reduce the acidity.

Reactions among these elements:
1. Adenosine triphosphate => cAMP + Pyrophosphate; catalysed by Guanine nucleotide-binding protein alpha (GNAS), Adenylate Cyclase  (ADCY10)
2. Adenosine triphosphate => cAMP; catalysed by Guanine nucleotide-binding protein alpha (GNAS)
3. Water + Carbon dioxide => Hydrogen carbonate + Hydrogen Ion; catalysed by Carbonic anhydrase 1 (CA1)

Proteins:
Adenylate cyclase type 10 (ADCY10, Q96PN6); Chloride anion exchanger (SLC26A3, P40879); Solute carrier family 12 member 6 (SLC12A6, Q9UHW9); Carbonic anhydrase 1 (CA1, P00915); Histamine H2 receptor (HRH2, P25021); Potassium-transporting ATPase subunit beta (ATP4B, P51164); Potassium-transporting ATPase alpha chain 1 (ATP4A, P20648)

Genes in the diagram:
PRKACA, PRKACB, PRKAR1A, PRKAR1B, PRKAR2B, ATP1B4, GNAS, GNB1, PRKACG, PRKAR2A

Compounds and other labels in the diagram:
Activation; Adenosine triphosphate; Carbon dioxide; Chloride ion; Cimetidine; Guanosine diphosphate; Histamine; Hydrochloric acid; Hydrogen; Hydrogen carbonate; Hydrogen Ion; Inhibition; Magnesium; Pentagastrin; Potassium; Protein kinase A; Ranitidine; Sodium; Water; Zinc (II) ion

References:
PMID 10564076, PMID 29126136, PMID 31670611, PMID 11423534, PMID 11932268, PMID 12609998, PMID 3104879, PMID 2121614, PMID 15489334, PMID 1656976, PMID 15057823, PMID 2160952

Pathway: Ranitidine H2 Anti-Histamine Action Pathway (SMP0122729, PW124053)